Organism: Indibacter alkaliphilus LW1. Proteins placed by automatic annotation (unreviewed entries).

Sub-pathway: L-histidine from 5-phospho-alpha-D-ribose 1-diphosphate
Step 1 of 9: ATP phosphoribosyltransferase (EC 2.4.2.17). Genes: hisG (A33Q_1025, S2E1M9)
  1-(5-phospho-beta-D-ribosyl)-ATP + diphosphate = 5-phospho-alpha-D-ribose 1-diphosphate + ATP [RHEA:18473]
Step 3 of 9: phosphoribosyl-AMP cyclohydrolase (EC 3.5.4.19); phosphoribosyl-ATP diphosphatase (EC 3.6.1.31). Genes: hisI (A33Q_2806, S2D974)
  1-(5-phospho-beta-D-ribosyl)-5'-AMP + H2O = 1-(5-phospho-beta-D-ribosyl)-5-[(5-phospho-beta-D-ribosylamino)methylideneamino]imidazole-4-carboxamide [RHEA:20049]
  1-(5-phospho-beta-D-ribosyl)-ATP + H2O = 1-(5-phospho-beta-D-ribosyl)-5'-AMP + diphosphate + H(+) [RHEA:22828]
Step 4 of 9: 1-(5-phosphoribosyl)-5-[(5-phosphoribosylamino)methylideneamino]imidazole-4-carboxamide isomerase (EC 5.3.1.16). Genes: hisA (A33Q_4172, S2CZQ2), hisA (A33Q_2808, S2DTM3)
  1-(5-phospho-beta-D-ribosyl)-5-[(5-phospho-beta-D-ribosylamino)methylideneamino]imidazole-4-carboxamide = 5-[(5-phospho-1-deoxy-D-ribulos-1-ylimino)methylamino]-1-(5-phospho-beta-D-ribosyl)imidazole-4-carboxamide [RHEA:15469]
Step 5 of 9: imidazole glycerol-phosphate synthase (EC 4.3.2.10). Genes: hisF (A33Q_2807, S2DEK0)
  5-[(5-phospho-1-deoxy-D-ribulos-1-ylimino)methylamino]-1-(5-phospho-beta-D-ribosyl)imidazole-4-carboxamide + L-glutamine = D-erythro-1-(imidazol-4-yl)glycerol 3-phosphate + 5-amino-1-(5-phospho-beta-D-ribosyl)imidazole-4-carboxamide + L-glutamate + H(+) [RHEA:24793]
Step 5 of 9: imidazole glycerol-phosphate synthase (EC 4.3.2.10); glutaminase (EC 3.5.1.2). Genes: hisH (A33Q_2809, S2D8A9)
  5-[(5-phospho-1-deoxy-D-ribulos-1-ylimino)methylamino]-1-(5-phospho-beta-D-ribosyl)imidazole-4-carboxamide + L-glutamine = D-erythro-1-(imidazol-4-yl)glycerol 3-phosphate + 5-amino-1-(5-phospho-beta-D-ribosyl)imidazole-4-carboxamide + L-glutamate + H(+) [RHEA:24793]
  L-glutamine + H2O = L-glutamate + NH4(+) [RHEA:15889]
Step 6 of 9: imidazoleglycerol-phosphate dehydratase (EC 4.2.1.19); histidinol-phosphatase (EC 3.1.3.15). Genes: hisB (A33Q_1028, S2DHA3)
  D-erythro-1-(imidazol-4-yl)glycerol 3-phosphate = 3-(imidazol-4-yl)-2-oxopropyl phosphate + H2O [RHEA:11040]
  L-histidinol phosphate + H2O = L-histidinol + phosphate [RHEA:14465]
Step 7 of 9: histidinol-phosphate transaminase (EC 2.6.1.9). Genes: hisC (A33Q_1027, S2E7W5)
  L-histidinol phosphate + 2-oxoglutarate = 3-(imidazol-4-yl)-2-oxopropyl phosphate + L-glutamate [RHEA:23744]
Step 9 of 9: histidinol dehydrogenase (EC 1.1.1.23). Genes: hisD (A33Q_1026, S2DH73)
  L-histidinol + 2 NAD(+) + H2O = L-histidine + 2 NADH + 3 H(+) [RHEA:20641]

Pathway: L-histidine biosynthesis (amino-acid biosynthesis) in Indibacter alkaliphilus LW1.
